A KEGG organism pathway
Organism: Macaca nemestrina (pig-tailed macaque) (Eukaryotes > Animals > Mammals > Primates)
Genes are placed on KEGG's reference pathway by orthology. The organism may not use every step.

[Interactions and regulation (reference wiring, genes placed by orthology)]
The complex of EEA1 + RAB5A/RAB5B/RAB5C binds PIK3C3.
The complex of DYNC1H1 group (DYNC1H1, DYNC2H1, DYNC1I1, DYNC1I2, DYNC1LI1, DYNC1LI2) + RAB7A/RAB7B + RILP binds the complex of TUBA3E group (TUBA3E, TUBA8, TUBA1C, TUBAL3, 105465824 [TUBA], 105481257 [TUBA], 105492882 [TUBA], 105492883 [TUBA]) + TUBB1 group (TUBB1, TUBB4B, TUBB6, TUBB4A, TUBB, 105466775 [TUBB], 105472008 [TUBB], 105487325 [TUBB], 105487326 [TUBB]).
TUBA3E group binds TUBB1 group.

[Genes]
PIK3C3 (105499299): phosphatidylinositol 3-kinase catalytic subunit type 3 isoform X1 [K00914; EC 2.7.1.137]
PIKFYVE (105467990): 1-phosphatidylinositol 3-phosphate 5-kinase isoform X3 [K00921; EC 2.7.1.150]
PIK3CB (105469947): phosphatidylinositol 4,5-bisphosphate 3-kinase catalytic subunit beta isoform isoform X1 [K00922; EC 2.7.1.153]
PIK3CD (105478978): phosphatidylinositol 4,5-bisphosphate 3-kinase catalytic subunit delta isoform isoform X1 [K00922; EC 2.7.1.153]
PIK3CA (105489973): phosphatidylinositol 4,5-bisphosphate 3-kinase catalytic subunit alpha isoform [K00922; EC 2.7.1.153]
ALPG (105473919): alkaline phosphatase, placental type [K01077; EC 3.1.3.1]
105474004: intestinal-type alkaline phosphatase [K01077; EC 3.1.3.1]
105474006: alkaline phosphatase, placental-like [K01077; EC 3.1.3.1]
ALPL (105483075): alkaline phosphatase, tissue-nonspecific isozyme isoform X1 [K01077; EC 3.1.3.1]
CTSG (105477883): cathepsin G [K01319; EC 3.4.21.20]
ELANE (105486435): neutrophil elastase isoform X1 [K01327; EC 3.4.21.37]
PRTN3 (105486449): myeloblastin [K01350; EC 3.4.21.76]
CTSB (105491189): cathepsin B isoform X1 [K01363; EC 3.4.22.1]
105472818: cathepsin L1 isoform X1 [K01365; EC 3.4.22.15]
105486719: LOW QUALITY PROTEIN: cathepsin L1-like [K01365; EC 3.4.22.15]
CTSL (105498780): cathepsin L1 [K01365; EC 3.4.22.15]
105498781: LOW QUALITY PROTEIN: putative inactive cathepsin L-like protein CTSL3P [K01365; EC 3.4.22.15]
CTSS (105497818): cathepsin S isoform X1 [K01368; EC 3.4.22.27]
CTSK (105497819): cathepsin K isoform X1 [K01371; EC 3.4.22.38]
CTSD (105469796): cathepsin D [K01379; EC 3.4.23.5]
MMP8 (105493706): neutrophil collagenase isoform X1 [K01402; EC 3.4.24.34]
MMP9 (105496466): LOW QUALITY PROTEIN: matrix metalloproteinase-9 [K01403; EC 3.4.24.35]
DNM1 (105463975): dynamin-1 isoform X1 [K01528; EC 3.6.5.5]
DNM3 (105484426): dynamin-3 isoform X1 [K01528; EC 3.6.5.5]
ATP6V1H (105482300): V-type proton ATPase subunit H isoform X1 [K02144]
ATP6V1A (105470428): V-type proton ATPase catalytic subunit A [K02145; EC 7.1.2.2]
105477226: LOW QUALITY PROTEIN: V-type proton ATPase catalytic subunit A-like [K02145; EC 7.1.2.2]
ATP6V0D2 (105477373): LOW QUALITY PROTEIN: V-type proton ATPase subunit d 2 [K02146]
ATP6V0D1 (105491422): V-type proton ATPase subunit d 1 [K02146]
ATP6V1B1 (105465235): V-type proton ATPase subunit B, kidney isoform [K02147]
ATP6V1B2 (105482118): V-type proton ATPase subunit B, brain isoform [K02147]
ATP6V1C1 (105476022): V-type proton ATPase subunit C 1 [K02148]
ATP6V1C2 (105486488): V-type proton ATPase subunit C 2 isoform X1 [K02148]
ATP6V1D (105472859): V-type proton ATPase subunit D [K02149]
ATP6V1E2 (105464966): V-type proton ATPase subunit E 2 [K02150]
ATP6V1E1 (105480754): V-type proton ATPase subunit E 1 [K02150]
ATP6V1F (105471421): V-type H+-transporting ATPase subunit F [K02151]
ATP6V1G3 (105484672): V-type proton ATPase subunit G 3 [K02152]
ATP6V1G1 (105487083): V-type proton ATPase subunit G 1 [K02152]
ATP6V1G2 (105497639): V-type proton ATPase subunit G 2 [K02152]
ATP6V0E2 (105474872): V-type proton ATPase subunit e 2 isoform X1 [K02153]
ATP6V0E1 (105480885): V-type proton ATPase subunit e 1 [K02153]
TCIRG1 (105469701): V-type proton ATPase 116 kDa subunit a isoform X1 [K02154]
ATP6V0A4 (105471305): V-type proton ATPase 116 kDa subunit a [K02154]
ATP6V0A1 (105472412): LOW QUALITY PROTEIN: V-type proton ATPase 116 kDa subunit a [K02154]
ATP6V0A2 (105493880): V-type proton ATPase 116 kDa subunit a isoform X1 [K02154]
ATP6V0C (105485794): V-type proton ATPase 16 kDa proteolipid subunit [K02155]
105489600: V-type H+-transporting ATPase 16kDa proteolipid subunit [K02155]
PIK3R1 (105475205): phosphatidylinositol 3-kinase regulatory subunit alpha isoform X1 [K02649]
PIK3R2 (105488082): LOW QUALITY PROTEIN: phosphatidylinositol 3-kinase regulatory subunit beta [K02649]
PIK3R3 (105494953): LOW QUALITY PROTEIN: phosphatidylinositol 3-kinase regulatory subunit gamma [K02649]
ATP6V0B (105494897): V-type proton ATPase 21 kDa proteolipid subunit isoform X1 [K03661]
ATP6AP1 (105467954): V-type proton ATPase subunit S1 [K03662]
C3 (105487051): complement C3 [K03990]
105465950: mannose-binding protein A-like [K03991]
105466216: LOW QUALITY PROTEIN: mannose-binding protein A-like [K03991]
MBL2 (105481150): mannose-binding protein C isoform X1 [K03991]
CR1 (105484964): complement component (3b/4b) receptor 1 [K04011]
CD14 (105467032): monocyte differentiation antigen CD14 [K04391]
RAC1 (105497946): ras-related C3 botulinum toxin substrate 1 isoform X1 [K04392]
DCTN1 (105465285): dynactin subunit 1 isoform X1 [K04648]
THBS4 (105475080): thrombospondin-4 isoform X1 [K04659]
COMP (105486691): cartilage oligomeric matrix protein [K04659]
THBS2 (105487598): thrombospondin-2 [K04659]
THBS3 (105498006): thrombospondin-3 isoform X1 [K04659]
CFTR (105475504): cystic fibrosis transmembrane conductance regulator isoform X1 [K05031; EC 5.6.1.6]
105464161: neutrophil defensin 1 [K05230]
DEFA4 (105464164): neutrophil defensin 4-like [K05230]
112424497: defensin-7 [K05230]
TLR1 (105487739): toll-like receptor 1 [K05398]
TAP1 (105474422): antigen peptide transporter 1 [K05653; EC 7.4.2.14]
TAP2 (105474418): antigen peptide transporter 2 [K05654; EC 7.4.2.14]
ACTG1 (105469296): actin, cytoplasmic 2 [K05692]
105474784: LOW QUALITY PROTEIN: actin-like [K05692]
ACTB (105497365): actin, cytoplasmic 1 [K05692]
ITGB1 (105479922): integrin beta-1 isoform X1 [K05719]
SYK (105498823): tyrosine-protein kinase SYK [K05855; EC 2.7.10.2]
CD36 (105475387): platelet glycoprotein 4 [K06259]
ITGAM (105482963): integrin alpha-M isoform X1 [K06461]
FCGR3A (105498220): low affinity immunoglobulin gamma Fc receptor III [K06463]
ITGB2 (105472505): integrin beta-2 isoform X1 [K06464]
ITGA2 (105499361): integrin alpha-2 [K06481]
ITGA5 (105474221): integrin alpha-5 [K06484]
ITGAV (105468297): LOW QUALITY PROTEIN: integrin alpha-V [K06487]
ITGB3 (105483061): integrin beta-3 [K06493]
CD63 (105474177): CD63 antigen [K06497]
FCGR1A (105478983): high affinity immunoglobulin gamma Fc receptor I [K06498]
FCAR (105496977): CD89 antigen [K06513]
LAMP2 (105468414): lysosome-associated membrane glycoprotein 2 isoform X1 [K06528]
LAMP1 (105485253): lysosome-associated membrane glycoprotein 1 [K06528]
MSR1 (105463752): macrophage scavenger receptor 1 [K06558]
MRC2 (105483057): mannose receptor, C type [K06560]
MRC1 (105488231): mannose receptor, C type [K06560]
PLA2R1 (105493180): mannose receptor, C type [K06560]
105484282: CD209 antigen [K06563]
105484318: LOW QUALITY PROTEIN: CD209 antigen [K06563]
ITGB5 (105470255): integrin beta-5 [K06588]
MANE-B (105464109): HLA class I histocompatibility antigen, B-14 alpha chain [K06751]
Mane-B (105464135): class I histocompatibility antigen, Gogo-B*0101 alpha chain-like precursor [K06751]
MANE-B (105464138): LOW QUALITY PROTEIN: HLA class I histocompatibility antigen, B-67 alpha chain [K06751]
105466239: class I histocompatibility antigen, Gogo-B*0103 alpha chain [K06751]
105466472: class I histocompatibility antigen, Gogo-B*0103 alpha chain-like isoform X1 [K06751]
MANE-B (105466487): class I histocompatibility antigen, Gogo-B*0102 alpha chain isoform X1 [K06751]
105467297: class I histocompatibility antigen, Gogo-B*0101 alpha chain [K06751]
Mane-B (105467986): HLA class I histocompatibility antigen, B-45 alpha chain-like precursor [K06751]
Mane-B (105468977): class I histocompatibility antigen, Gogo-B*0103 alpha chain-like precursor [K06751]
105469851: LOW QUALITY PROTEIN: popy Class I histocompatibility antigen, A-1 alpha chain [K06751]
MANE-B (105471000): class I histocompatibility antigen, Gogo-B*0101 alpha chain [K06751]
MANE-F (105491567): mamu class I histocompatibility antigen, alpha chain F [K06751]
105491570: HLA class I histocompatibility antigen, A-24 alpha chain [K06751]
105497650: HLA class I histocompatibility antigen, B-14 alpha chain-like [K06751]
105497653: HLA class I histocompatibility antigen, B-14 alpha chain-like isoform X1 [K06751]
MANE-A (105498584): LOW QUALITY PROTEIN: popy Class I histocompatibility antigen, A-1 alpha chain [K06751]
105498601: popy Class I histocompatibility antigen, A-1 alpha chain-like [K06751]
MANE-E (105498605): popy class I histocompatibility antigen, alpha chain E isoform X2 [K06751]
MANE-E (105498640): patr class I histocompatibility antigen, alpha chain E [K06751]
105467354: HLA class II histocompatibility antigen, DRB1-9 beta chain precursor [K06752]
105467356: HLA class II histocompatibility antigen, DRB1-11 beta chain precursor [K06752]
105467357: mamu class II histocompatibility antigen, DR alpha chain precursor [K06752]
105467361: HLA class II histocompatibility antigen, DRB1-1 beta chain-like [K06752]
105470432: HLA class II histocompatibility antigen, DQ alpha 1 chain precursor [K06752]
105470433: HLA class II histocompatibility antigen, DQ beta 1 chain precursor [K06752]
105474413: HLA class II histocompatibility antigen, DRB1-11 beta chain [K06752]
105474415: HLA class II histocompatibility antigen, DQ alpha 1 chain [K06752]
105474416: HLA class II histocompatibility antigen, DQ beta 1 chain [K06752]
105474417: HLA class II histocompatibility antigen, DO beta chain [K06752]
105474426: HLA class II histocompatibility antigen, DM beta chain isoform X1 [K06752]
105474428: HLA class II histocompatibility antigen, DM alpha chain isoform X1 [K06752]
105474430: HLA class II histocompatibility antigen, DO alpha chain isoform X1 [K06752]
105474433: HLA class II histocompatibility antigen, DP beta 1 chain [K06752]
105474435: HLA class II histocompatibility antigen, DP alpha 1 chain precursor [K06752]
105474436: HLA class II histocompatibility antigen, DP beta 1 chain-like isoform X1 [K06752]
105474570: HLA class II histocompatibility antigen, DRB1-1 beta chain-like [K06752]
105489886: immunoglobulin heavy variable 4-4 [K06856]
SEC61G (105493064): protein transport protein Sec61 subunit gamma [K07342]
105465824: tubulin alpha-3 chain isoform X1 [K07374]
TUBA3E (105466253): tubulin alpha-3E chain [K07374]
TUBA8 (105480744): tubulin alpha-8 chain isoform X1 [K07374]
105481257: tubulin alpha-4A chain isoform X1 [K07374]
TUBA1C (105492881): tubulin alpha-1C chain [K07374]
105492882: tubulin alpha-1A chain [K07374]
105492883: tubulin alpha-1A chain [K07374]
TUBAL3 (105494385): tubulin alpha chain-like 3 [K07374]
105466775: tubulin beta-8 chain-like [K07375]
TUBB1 (105470573): tubulin beta-1 chain [K07375]
TUBB4B (105471982): tubulin beta-4B chain [K07375]
105472008: LOW QUALITY PROTEIN: tubulin beta-8 chain-like [K07375]
TUBB6 (105478920): tubulin beta-6 chain isoform X1 [K07375]
TUBB4A (105484639): tubulin beta-4A chain [K07375]
105487325: tubulin beta-2B chain [K07375]
105487326: tubulin beta chain-like [K07375]
TUBB (105498618): tubulin beta chain [K07375]
RAC2 (105464493): ras-related C3 botulinum toxin substrate 2 [K07860]
RAB27A (105489977): Ras-related protein Rab-27A [K07885]
RAB27B (105477108): ras-related protein Rab-27B [K07886]
RAB5A (105488903): ras-related protein Rab-5A [K07887]
RAB5B (105474165): ras-related protein Rab-5B [K07888]
RAB5C (105472127): ras-related protein Rab-5C [K07889]
RAB7A (105477787): ras-related protein Rab-7a [K07897; EC 3.6.5.2]
RAB7B (105484833): Ras-related protein Rab-7B [K07898]
CYBA (105488833): cytochrome b-245, alpha polypeptide [K08009]
NCF2 (105484568): neutrophil cytosol factor 2 [K08010]
NCF1 (105466359): neutrophil cytosol factor 1 [K08011]
NCF4 (105464509): neutrophil cytosol factor 4 isoform X1 [K08012]
CANX (105484086): calnexin [K08054]
CALR (105465060): calreticulin [K08057]
PIK3R4 (105490395): phosphoinositide 3-kinase regulatory subunit 4 [K08333; EC 2.7.11.1]
BECN1 (105472097): beclin-1 isoform X1 [K08334]
BECN2 (105474659): beclin-2 [K08334]
ATG12 (105500001): ubiquitin-like protein ATG12 isoform X1 [K08336]
ATG7 (105477709): ubiquitin-like modifier-activating enzyme ATG7 isoform X1 [K08337]
ATG5 (105478775): autophagy protein 5 isoform X1 [K08339]
GABARAP (105473310): gamma-aminobutyric acid receptor-associated protein [K08341]
GABARAPL2 (105491261): gamma-aminobutyric acid receptor-associated protein-like 2 isoform X1 [K08341]
GABARAPL1 (105499929): gamma-aminobutyric acid receptor-associated protein-like 1 [K08341]
ATG4B (105473756): cysteine protease ATG4B isoform X1 [K08342; EC 3.4.22.-]
ATG4D (105475438): cysteine protease ATG4D isoform X1 [K08342; EC 3.4.22.-]
ATG4A (105490454): cysteine protease ATG4A isoform X1 [K08342; EC 3.4.22.-]
ATG4C (105495177): cysteine protease ATG4C isoform X1 [K08342; EC 3.4.22.-]
ATG3 (105470399): ubiquitin-like-conjugating enzyme ATG3 isoform X1 [K08343]
STX7 (105465620): syntaxin-7 [K08488]
STX18 (105465850): syntaxin-18 isoform X1 [K08492]
SNAP23 (105491627): synaptosomal-associated protein 23 isoform X1 [K08508]
VAMP7 (105467980): vesicle-associated membrane protein 7 isoform X1 [K08515]
SEC22B (105479058): vesicle-trafficking protein SEC22b [K08517]
OLR1 (105499926): oxidised low-density lipoprotein receptor 1 [K08763]
SEC61B (105477213): protein transport protein Sec61 subunit beta [K09481]
COLEC12 (105464721): collectin sub-family member 12 [K10062]
SFTPD (105465949): pulmonary surfactant-associated protein D [K10068]
CLEC7A (105499923): C-type lectin domain family 7 member A [K10074]
M6PR (105499883): cation-dependent mannose-6-phosphate receptor isoform X1 [K10089]
TLR2 (105463507): toll-like receptor 2 [K10159]
TLR4 (105487117): toll-like receptor 4 precursor [K10160]
TLR6 (105487737): toll-like receptor 6 [K10169]
DYNC1H1 (105467655): cytoplasmic dynein 1 heavy chain 1 [K10413]
DYNC2H1 (105493700): cytoplasmic dynein 2 heavy chain 1 isoform X1 [K10414]
DYNC1I1 (105475542): cytoplasmic dynein 1 intermediate chain 1 isoform X1 [K10415]
DYNC1I2 (105483243): cytoplasmic dynein 1 intermediate chain 2 isoform X1 [K10415]
DYNC1LI1 (105470944): cytoplasmic dynein 1 light intermediate chain 1 isoform X1 [K10416]
DYNC1LI2 (105491458): cytoplasmic dynein 1 light intermediate chain 2 [K10416]
DYNC2LI1 (105464935): cytoplasmic dynein 2 light intermediate chain 1 isoform X1 [K10417]
DYNLL2 (105476810): dynein light chain 2, cytoplasmic [K10418]
DYNLL1 (105494713): dynein light chain 1, cytoplasmic [K10418]
DYNLRB2 (105491223): dynein light chain roadblock-type 2 isoform X1 [K10419]
DYNLRB1 (105496241): dynein light chain roadblock-type 1 isoform X1 [K10419]
DYNLT3 (105463246): dynein light chain Tctex-type 3 [K10420]
DYNLT1 (105478749): dynein light chain Tctex-type 1 isoform X1 [K10420]
DCTN2 (105474098): dynactin subunit 2 isoform X1 [K10424]
DCTN3 (105485693): dynactin subunit 3 [K10425]
DCTN4 (105466860): dynactin subunit 4 isoform X1 [K10426]
DCTN5 (105485027): dynactin subunit 5 [K10427]
DCTN6 (105481975): dynactin subunit 6 isoform X1 [K10428]
MAP1LC3C (105474793): microtubule-associated proteins 1A/1B light chain 3C [K10435]
105476784: microtubule-associated proteins 1A/1B light chain 3C [K10435]
MAP1LC3B (105488814): microtubule-associated proteins 1A/1B light chain 3B isoform X1 [K10435]
MAP1LC3A (105496242): microtubule-associated proteins 1A/1B light chain 3A isoform X1 [K10435]
MPO (105476815): myeloperoxidase [K10789; EC 1.11.2.2]
SEC61A1 (105477802): protein transport protein Sec61 subunit alpha [K10956]
SEC61A2 (105490613): protein transport protein Sec61 subunit alpha isoform X1 [K10956]
ANPEP (105488318): aminopeptidase N [K11140; EC 3.4.11.2]
HGS (105469305): hepatocyte growth factor-regulated tyrosine kinase substrate [K12182]
EEA1 (105483719): early endosome antigen 1 isoform X1 [K12478]
FCGR2B (105498217): low affinity immunoglobulin gamma Fc region receptor II-b isoform X1 [K12560]
NOS1 (105495113): nitric oxide synthase, brain isoform X1 [K13240; EC 1.14.13.39]
STX4 (105482946): syntaxin-4 isoform X1 [K13502]
VAMP2 (105473909): vesicle-associated membrane protein 2 [K13504]
VAMP3 (105479373): vesicle-associated membrane protein 3 [K13505]
STX12 (105494547): syntaxin-12 [K13813]
CORO1A (105482880): coronin-1A [K13882]
RILP (105471647): Rab-interacting lysosomal protein [K13883]
MARCO (105492495): macrophage receptor with collagenous structure [K13884]
SCARB1 (105493629): scavenger receptor class B member 1 isoform X2 [K13885]
LYZ (105473482): lysozyme C [K13915; EC 3.2.1.17]
ALB (105477307): serum albumin [K16141]
ACTR1A (105478346): alpha-centractin [K16575]
ACTR1B (105490055): beta-centractin isoform X1 [K16575]
ACTR10 (105473626): actin-related protein 10 [K16576]
THBS1 (105492481): thrombospondin-1 [K16857]
LTF (105480356): lactotransferrin [K17283; EC 3.4.21.-]
ATG16L1 (105473896): autophagy-related protein 16-1 isoform X1 [K17890]
RUBCN (105470758): run domain Beclin-1 interacting and cysteine-rich containing protein [K19330]
RABGEF1 (105466392): Rab5 GDP/GTP exchange factor [K20131]
OSBPL1A (105465188): oxysterol-binding protein-related protein 1/2 [K20174]
OSBPL2 (105470538): oxysterol-binding protein-related protein 1/2 [K20174]
VPS11 (105476384): vacuolar protein sorting-associated protein 11 [K20179]
VPS16 (105481612): vacuolar protein sorting-associated protein 16 [K20180]
VPS18 (105492070): vacuolar protein sorting-associated protein 18 [K20181]
VPS33A (105495462): vacuolar protein sorting-associated protein 33A [K20182]
VPS39 (105491715): Vam6/Vps39-like protein vacuolar protein sorting-associated protein 39 [K20183]
VPS41 (105497763): vacuolar protein sorting-associated protein 41 [K20184]
MON1A (105480465): vacuolar fusion protein MON1 [K20195]
MON1B (105491245): vacuolar fusion protein MON1 [K20195]
ATG16L2 (105468709): autophagy-related protein 16-2 isoform X1 [K20868]
LCN2 (105463972): lipocalin 2 [K21129]
UVRAG (105468772): UV radiation resistance-associated gene protein [K21249]
CYBB (105463247): NADPH oxidase 2 [K21421; EC 1.-.-.-]
HVCN1 (105493417): voltage-gated hydrogen channel 1 [K22644]
DNM2 (105474181): dynamin-2 isoform X1 [K23484; EC 3.6.5.5]
AZU1 (105486458): azurocidin [K24665]
BPI (105496326): bactericidal permeability-increasing protein [K25374]
CCZ1 (105497847): vacuolar fusion protein CCZ1, animal type [K27045]
GAPVD1 (105463922): GTPase-activating protein and VPS9 domain-containing protein 1 [K27566]

The pathway described above: Phagosome - Macaca nemestrina (pig-tailed macaque)
KEGG pathway mni04145
Class: Cellular Processes > Transport and catabolism

Phagocytosis is the process of taking in relatively large particles by a cell, and is a central mechanism in the tissue remodeling, inflammation, and defense against infectious agents. A phagosome is formed when the specific receptors on the phagocyte surface recognize ligands on the particle surface. After formation, nascent phagosomes progressively acquire digestive characteristics. This maturation of phagosomes involves regulated interaction with the other membrane organelles, including recycling endosomes, late endosomes and lysosomes. The fusion of phagosomes and lysosomes releases toxic products that kill most bacteria and degrade them into fragments. However, some bacteria have strategies to escape the bactericidal mechanisms associated with phagocytosis and survive within host phagocytes.
